# Vesicle trafficking > SNARE target membrane recognition and fusion complexes > R-type SNARE longin components

Organism: Ostreococcus lucimarinus
Source: MapMan bin assignment (Mercator4 X4, Ensembl Plants 39)

Vesicle trafficking > SNARE target membrane recognition and fusion complexes > R-type SNARE longin components > VAMP7-type protein (1):
- OSTLU_32248 (hypothetical protein)

Vesicle trafficking > SNARE target membrane recognition and fusion complexes > R-type SNARE longin components > YKT6-type protein (1):
OSTLU_14089

Vesicle trafficking > SNARE target membrane recognition and fusion complexes > R-type SNARE longin components > SEC22-type protein (1):
- OSTLU_29604 (hypothetical protein)

Identifier: 22.8.5
Parent bin: Vesicle trafficking > SNARE target membrane recognition and fusion complexes
Child terms with annotated genes: Vesicle trafficking > SNARE target membrane recognition and fusion complexes > R-type SNARE longin components > VAMP7-type protein (1); Vesicle trafficking > SNARE target membrane recognition and fusion complexes > R-type SNARE longin components > YKT6-type protein (1); Vesicle trafficking > SNARE target membrane recognition and fusion complexes > R-type SNARE longin components > SEC22-type protein (1)
